Monobactam biosynthesis - Sulfurihydrogenibium sp. YO3AOP1
KEGG pathway sul00261
Organism: Sulfurihydrogenibium sp. YO3AOP1 (Prokaryotes > Bacteria > Aquificota > Sulfurihydrogenibium)
Derived from the reference map by orthology, which does not show that the pathway is active here.
Class: Metabolism > Biosynthesis of other secondary metabolites

Monobactams are beta-lactam antibiotics containing a monocyclic beta-lactam nucleus, which is structurally different from penicillin and cephalosporin core structures with another fused ring. This diagram shows biosynthesis of nocardicin A, a naturally occurring monobactam, via the pentapeptide formed by condensation of L-4-hydroxyphenylglycine (L-pHPG), L-arginine and L-serine. Other naturally occurring monobactams are also shown but the biosynthetic pathway is not yet fully characterized. Sulfazecin and other 3-aminomonobactamic acid derivatives are derived from serine or threonine, and tabtoxinine-beta-lactam is a phytotoxin. Aztreonam, a synthetic monobactam originally isolated as SQ 26,180 from Chromobacterium violaceum, is the first clinically used monobactam.

Reactions
* L-Aspartate => 4-Phospho-L-aspartate. ATP + L-Aspartate <=> ADP + 4-Phospho-L-aspartate (R00480, EC 2.7.2.4). Catalysed by aspartate kinase: SYO3AOP1_1044.
* Pyruvate + L-Aspartate 4-semialdehyde => (2S,4S)-4-Hydroxy-2,3,4,5-tetrahydrodipicolinate. L-Aspartate 4-semialdehyde + Pyruvate <=> (2S,4S)-4-Hydroxy-2,3,4,5-tetrahydrodipicolinate + H2O (R10147, EC 4.3.3.7). Catalysed by 4-hydroxy-tetrahydrodipicolinate synthase: SYO3AOP1_0032.
* (2S,4S)-4-Hydroxy-2,3,4,5-tetrahydrodipicolinate => 2,3,4,5-Tetrahydrodipicolinate. 2,3,4,5-Tetrahydrodipicolinate + NAD+ + H2O <=> (2S,4S)-4-Hydroxy-2,3,4,5-tetrahydrodipicolinate + NADH + H+ (R04198, EC 1.17.1.8). Catalysed by 4-hydroxy-tetrahydrodipicolinate reductase: SYO3AOP1_1582.
* (2S,4S)-4-Hydroxy-2,3,4,5-tetrahydrodipicolinate => 2,3,4,5-Tetrahydrodipicolinate. 2,3,4,5-Tetrahydrodipicolinate + NADP+ + H2O <=> (2S,4S)-4-Hydroxy-2,3,4,5-tetrahydrodipicolinate + NADPH + H+ (R04199, EC 1.17.1.8). Catalysed by 4-hydroxy-tetrahydrodipicolinate reductase: SYO3AOP1_1582.

Other genes on the map
* SYO3AOP1_0687: aspartate-semialdehyde dehydrogenase [K00133; EC 1.2.1.11]
